L-lysine biosynthesis via DAP pathway in Helicobacter anseris

Class: Amino-acid biosynthesis. Proteins placed by automatic annotation (unreviewed entries).

Sub-pathway: (S)-tetrahydrodipicolinate from L-aspartate
Step 1 of 4: aspartate kinase (EC 2.7.2.4). Genes: CQA57_05160 (A0A3D8J6Z9)
  L-aspartate + ATP = 4-phospho-L-aspartate + ADP [RHEA:23776]
Step 2 of 4: aspartate-semialdehyde dehydrogenase (EC 1.2.1.11). Genes: asd (CQA57_02015, A0A3D8JA35)
  L-aspartate 4-semialdehyde + phosphate + NADP(+) = 4-phospho-L-aspartate + NADPH + H(+) [RHEA:24284]
Step 3 of 4: 4-hydroxy-tetrahydrodipicolinate synthase (EC 4.3.3.7). Genes: dapA (CQA57_00755, A0A3D8JB25)
  L-aspartate 4-semialdehyde + pyruvate = (2S,4S)-4-hydroxy-2,3,4,5-tetrahydrodipicolinate + H2O + H(+) [RHEA:34171]
Step 4 of 4: 4-hydroxy-tetrahydrodipicolinate reductase (EC 1.17.1.8). Genes: dapB (CQA57_03640, A0A3D8J970)
  (S)-2,3,4,5-tetrahydrodipicolinate + NAD(+) + H2O = (2S,4S)-4-hydroxy-2,3,4,5-tetrahydrodipicolinate + NADH + H(+) [RHEA:35323]
  (S)-2,3,4,5-tetrahydrodipicolinate + NADP(+) + H2O = (2S,4S)-4-hydroxy-2,3,4,5-tetrahydrodipicolinate + NADPH + H(+) [RHEA:35331]

Sub-pathway: LL-2,6-diaminopimelate from (S)-tetrahydrodipicolinate (succinylase route)
Step 3 of 3: succinyl-diaminopimelate desuccinylase (EC 3.5.1.18). Genes: CQA57_02310 (A0A3D8JA04)
  N-succinyl-(2S,6S)-2,6-diaminopimelate + H2O = (2S,6S)-2,6-diaminopimelate + succinate [RHEA:22608]

Sub-pathway: DL-2,6-diaminopimelate from LL-2,6-diaminopimelate
Step 1 of 1: diaminopimelate epimerase (EC 5.1.1.7). Genes: CQA57_04645 (A0A3D8J9Q0)
  (2S,6S)-2,6-diaminopimelate = meso-2,6-diaminopimelate [RHEA:15393]

Sub-pathway: L-lysine from DL-2,6-diaminopimelate
Step 1 of 1: diaminopimelate decarboxylase (EC 4.1.1.20). Genes: lysA (CQA57_07730, A0A3D8J218)
  meso-2,6-diaminopimelate + H(+) = L-lysine + CO2 [RHEA:15101]

Not placed at a step:
Other members. Genes: CQA57_01390 (A0A3D8JAD3)
